Fatty acid beta-oxidation in Paracoccus sulfuroxidans

Class: Lipid metabolism. Proteins placed by automatic annotation (unreviewed entries).

Member: 3-hydroxyacyl-CoA dehydrogenase (EC 1.1.1.35). Genes: IQ24_01239 (A0A562NUW8), IQ24_00857 (A0A562NZC9)
  a (3S)-3-hydroxyacyl-CoA + NAD(+) = a 3-oxoacyl-CoA + NADH + H(+) [RHEA:22432]
